L-lysine biosynthesis via DAP pathway in Edwardsiella tarda FL6-60

Class: Amino-acid biosynthesis. Proteins placed by automatic annotation (unreviewed entries).

Sub-pathway: (S)-tetrahydrodipicolinate from L-aspartate
Step 1 of 4: aspartate kinase (EC 2.7.2.4). Genes: ETAF_0173 (A0A0H3DP53)
  L-aspartate + ATP = 4-phospho-L-aspartate + ADP [RHEA:23776]
Step 1 of 4: aspartate kinase (EC 2.7.2.4); homoserine dehydrogenase (EC 1.1.1.3). Genes: ETAF_0513 (A0A0H3DRJ8)
  L-aspartate + ATP = 4-phospho-L-aspartate + ADP [RHEA:23776]
  L-homoserine + NAD(+) = L-aspartate 4-semialdehyde + NADH + H(+) [RHEA:15757]
  L-homoserine + NADP(+) = L-aspartate 4-semialdehyde + NADPH + H(+) [RHEA:15761]
Step 1 of 4: aspartate kinase (EC 2.7.2.4); homoserine dehydrogenase (EC 1.1.1.3). Genes: ETAF_3091 (A0A0H3DX16)
  L-aspartate + ATP = 4-phospho-L-aspartate + ADP [RHEA:23776]
  L-homoserine + NADP(+) = L-aspartate 4-semialdehyde + NADPH + H(+) [RHEA:15761]
  L-homoserine + NAD(+) = L-aspartate 4-semialdehyde + NADH + H(+) [RHEA:15757]
Step 2 of 4: aspartate-semialdehyde dehydrogenase (EC 1.2.1.11). Genes: asd (ETAF_3031, A0A0H3DWX3)
  L-aspartate 4-semialdehyde + phosphate + NADP(+) = 4-phospho-L-aspartate + NADPH + H(+) [RHEA:24284]
Step 3 of 4: 4-hydroxy-tetrahydrodipicolinate synthase (EC 4.3.3.7). Genes: dapA (ETAF_1023, A0A0H3DT64)
  L-aspartate 4-semialdehyde + pyruvate = (2S,4S)-4-hydroxy-2,3,4,5-tetrahydrodipicolinate + H2O + H(+) [RHEA:34171]
Step 4 of 4: 4-hydroxy-tetrahydrodipicolinate reductase (EC 1.17.1.8). Genes: dapB (ETAF_0538, A0A0H3DRM5)
  (S)-2,3,4,5-tetrahydrodipicolinate + NADP(+) + H2O = (2S,4S)-4-hydroxy-2,3,4,5-tetrahydrodipicolinate + NADPH + H(+) [RHEA:35331]
  (S)-2,3,4,5-tetrahydrodipicolinate + NAD(+) + H2O = (2S,4S)-4-hydroxy-2,3,4,5-tetrahydrodipicolinate + NADH + H(+) [RHEA:35323]

Sub-pathway: LL-2,6-diaminopimelate from (S)-tetrahydrodipicolinate (succinylase route)
Step 1 of 3: 2,3,4,5-tetrahydropyridine-2,6-dicarboxylate N-succinyltransferase (EC 2.3.1.117). Genes: dapD (ETAF_0676, A0A0H3DN20)
  (S)-2,3,4,5-tetrahydrodipicolinate + succinyl-CoA + H2O = (S)-2-succinylamino-6-oxoheptanedioate + CoA [RHEA:17325]
Step 2 of 3: succinyldiaminopimelate transaminase (EC 2.6.1.17); acetylornithine transaminase (EC 2.6.1.11). Genes: argD (ETAF_2938, A0A0H3DWV5)
  N-succinyl-(2S,6S)-2,6-diaminopimelate + 2-oxoglutarate = (S)-2-succinylamino-6-oxoheptanedioate + L-glutamate [RHEA:11960]
  N(2)-acetyl-L-ornithine + 2-oxoglutarate = N-acetyl-L-glutamate 5-semialdehyde + L-glutamate [RHEA:18049]
Step 3 of 3: succinyl-diaminopimelate desuccinylase (EC 3.5.1.18). Genes: dapE (ETAF_1033, A0A0H3DT78)
  N-succinyl-(2S,6S)-2,6-diaminopimelate + H2O = (2S,6S)-2,6-diaminopimelate + succinate [RHEA:22608]

Sub-pathway: DL-2,6-diaminopimelate from LL-2,6-diaminopimelate
Step 1 of 1: diaminopimelate epimerase (EC 5.1.1.7). Genes: dapF (ETAF_0094, A0A0H3DLR8)
  (2S,6S)-2,6-diaminopimelate = meso-2,6-diaminopimelate [RHEA:15393]

Sub-pathway: L-lysine from DL-2,6-diaminopimelate
Step 1 of 1: diaminopimelate decarboxylase (EC 4.1.1.20). Genes: lysA (ETAF_2645, A0A0H3DVT1)
  meso-2,6-diaminopimelate + H(+) = L-lysine + CO2 [RHEA:15101]
